AGORA2 Micrococcus luteus RIT305: Methionine and cysteine metabolism
Organism: Micrococcus luteus RIT305
18 reactions and 17 genes.
Reactions are grouped by the subsystem they have in other AGORA2 strains.

reaction | equation | compartment | EC | gene rule | PMID
Methyltransferase | 5 Methyltetrahydropteroyltri L glutamate + S-Adenosyl-L-homocysteine + H+ ⇌ S-Adenosyl-L-methionine + Tetrahydropteroyltri L glutamate | cytoplasm | 2.1.1.- | Micrococcus_luteus_RIT305__.RAST.CDS.315 | -
Adenosylhomocysteinase | S-Adenosyl-L-homocysteine + H2O ⇌ Adenosine + L-homocysteine | cytoplasm | 3.3.1.1 | Micrococcus_luteus_RIT305__.RAST.CDS.2410 | -
O-Acetyl-L-homoserine acetate-lyase | O-Acetyl-L-homoserine + Reduced thioredoxin + thiosulfate(2-) ⇌ Acetate + H+ + L-homocysteine + Sulfite + Oxidized thioredoxin | cytoplasm | 2.5.1.49 | Micrococcus_luteus_RIT305__.RAST.CDS.1572 or Micrococcus_luteus_RIT305__.RAST.CDS.2011 or Micrococcus_luteus_RIT305__.RAST.CDS.312 | -
cysteine synthase (Thiosulfate) | O-Acetyl-L-serine + Reduced thioredoxin + thiosulfate(2-) ⇌ Acetate + L-cysteine + H+ + Sulfite + Oxidized thioredoxin | cytoplasm | 2.5.1.47 | Micrococcus_luteus_RIT305__.RAST.CDS.287 | -
Cysteine Desulfhydrase | L-cysteine + H2O → Hydrogen sulfide + Ammonium + Pyruvate | cytoplasm | 4.4.1.1 | Micrococcus_luteus_RIT305__.RAST.CDS.852 or Micrococcus_luteus_RIT305__.RAST.CDS.864 or Micrococcus_luteus_RIT305__.RAST.CDS.1759 or Micrococcus_luteus_RIT305__.RAST.CDS.313 | -
O-acetylhomoserine (thiol)-lyase | O-Acetyl-L-homoserine + Hydrogen sulfide → Acetate + H+ + L-homocysteine | cytoplasm | 2.5.1.49 | Micrococcus_luteus_RIT305__.RAST.CDS.312 or Micrococcus_luteus_RIT305__.RAST.CDS.2011 or Micrococcus_luteus_RIT305__.RAST.CDS.1572 | -
Cystathionine Beta-Synthase | L-homocysteine + L-serine → L-cystathionine + H2O | cytoplasm | 4.2.1.22 | Micrococcus_luteus_RIT305__.RAST.CDS.1760 | -
Cystathionine G-Lyase | L-cystathionine + H2O → 2-Oxobutanoate + L-cysteine + Ammonium | cytoplasm | 4.4.1.1 | Micrococcus_luteus_RIT305__.RAST.CDS.852 or Micrococcus_luteus_RIT305__.RAST.CDS.864 or Micrococcus_luteus_RIT305__.RAST.CDS.1759 or Micrococcus_luteus_RIT305__.RAST.CDS.313 | -
5-MethyltetrahydrofolateL-homocysteine S-methyltransferase | 5-Methyltetrahydrofolate + L-homocysteine ⇌ H+ + L-methionine + 5,6,7,8-Tetrahydrofolate | cytoplasm | 2.1.1.13 | - | -
Methionine Adenosyltransferase | ATP + H2O + L-methionine → S-Adenosyl-L-methionine + phosphate + Diphosphate | cytoplasm | 2.5.1.6 | Micrococcus_luteus_RIT305__.RAST.CDS.115 | -
L-methionine-S-oxide reductase, reversible | L-Methionine Sulfoxide + Reduced thioredoxin ⇌ H2O + L-methionine + Oxidized thioredoxin | cytoplasm | 1.8.4.13, 1.8.4.14 | Micrococcus_luteus_RIT305__.RAST.CDS.288 | -
5 methyltetrahydropteroyltriglutamate homocysteine S methyltransferase | 5 Methyltetrahydropteroyltri L glutamate + L-homocysteine → L-methionine + Tetrahydropteroyltri L glutamate | cytoplasm | 2.1.1.14 | Micrococcus_luteus_RIT305__.RAST.CDS.315 | -
cysteine synthase | O-Acetyl-L-serine + Hydrogen sulfide → Acetate + L-cysteine + H+ | cytoplasm | 2.5.1.47 | Micrococcus_luteus_RIT305__.RAST.CDS.287 | -
O-succinylhomoserine lyase (H2S), irreversible | Hydrogen sulfide + O-Succinyl-L-homoserine → H+ + L-homocysteine + Succinate | cytoplasm | 4.2.99.9 | Micrococcus_luteus_RIT305__.RAST.CDS.312 or Micrococcus_luteus_RIT305__.RAST.CDS.2011 or Micrococcus_luteus_RIT305__.RAST.CDS.1572 | -
homoserine O-trans-acetylase | Acetyl-CoA + L-homoserine ⇌ O-Acetyl-L-homoserine + CoA | cytoplasm | 2.3.1.31 | Micrococcus_luteus_RIT305__.RAST.CDS.1573 | -
RE3009C | Phosphoadenosine phosphosulfate + Reduced thioredoxin → 2 H+ + adenosine 3,5-bismonophosphate(4-) + Sulfite + Oxidized thioredoxin | cytoplasm | - | Micrococcus_luteus_RIT305__.RAST.CDS.230 and Micrococcus_luteus_RIT305__.RAST.CDS.230 | -
Serine acetyltransferase (EC 2.3.1.30) | Acetyl-CoA + L-serine → O-Acetyl-L-serine + CoA | cytoplasm | 2.3.1.30 | Micrococcus_luteus_RIT305__.RAST.CDS.286 | -
L-Serine Ammonia-Lyase Ec:4.3.1.17 | L-serine → Ammonium + Pyruvate | cytoplasm | 4.3.1.17 | Micrococcus_luteus_RIT305__.RAST.CDS.1820 and Micrococcus_luteus_RIT305__.RAST.CDS.1820 | -